Nitrospiraceae bacterium isolate NOB02 (Dengtongchu/Genome-metabolic-model): Valine, leucine, and isoleucine metabolism
Organism: Nitrospiraceae bacterium
19 reactions and 14 genes.
The model file names no subsystems; reactions are grouped by the subsystem or pathway that their identifiers have in BiGG, VMH, KEGG or MetaCyc, so a group may be only a fragment of its pathway.

reaction | equation | compartment | EC | gene rule | PMID
ACHBS: 2-aceto-2-hydroxybutanoate synthase | 2-Oxobutanoate + H+ + Pyruvate → (S)-2-Aceto-2-hydroxybutanoate + CO2 | cytosol | 2.2.1.6 | MEX5282708_1 or MEX5283283_1 or (MEX5283283_1 and MEX5283284_1) | -
KARA2: Ketol-acid reductoisomerase (2-Acetolactate) | (S)-2-Aceto-2-hydroxybutanoate + H+ + NADPH ⇌ (R)-2,3-Dihydroxy-3-methylpentanoate + NADP+ | cytosol | 1.1.1.86 | MEX5283285_1 | -
DHAD2: Dihydroxy-acid dehydratase (2,3-dihydroxy-3-methylpentanoate) | (R)-2,3-Dihydroxy-3-methylpentanoate → (S)-3-Methyl-2-oxopentanoate + H2O | cytosol | 4.2.1.9 | MEX5282759_1 | -
ILETA: Isoleucine transaminase | 2-Oxoglutarate + L-Isoleucine ⇌ (S)-3-Methyl-2-oxopentanoate + L-Glutamate | cytosol | 2.6.1.42 | MEX5280679_1 or MEX5282273_1 or MEX5282952_1 | -
LEUTA: Leucine transaminase | 2-Oxoglutarate + L-Leucine ⇌ 4-Methyl-2-oxopentanoate + L-Glutamate | cytosol | 2.6.1.42, 2.6.1.6, 2.6.1.67 | MEX5280679_1 or MEX5282273_1 or MEX5282952_1 | -
LEUTAi: Leucine transaminase (irreversible) | 4-Methyl-2-oxopentanoate + L-Glutamate → 2-Oxoglutarate + L-Leucine | cytosol | 2.6.1.42, 2.6.1.6, 2.6.1.67 | MEX5282273_1 | -
VALTA: Valine transaminase | 2-Oxoglutarate + L-Valine ⇌ 3-Methyl-2-oxobutanoate + L-Glutamate | cytosol | 2.6.1.42, 2.6.1.6 | MEX5282273_1 or MEX5282952_1 | -
IPPS: 2-isopropylmalate synthase | 3-Methyl-2-oxobutanoate + Acetyl-CoA + H2O → 3-Carboxy-3-hydroxy-4-methylpentanoate + CoA + H+ | cytosol | 2.3.3.13 | MEX5283288_1 | -
IPPMIb: 2-isopropylmalate hydratase | 2-Isopropylmaleate + H2O ⇌ 3-Carboxy-3-hydroxy-4-methylpentanoate | cytosol | 4.2.1.33 | MEX5281660_1 or (MEX5281660_1 and MEX5281661_1) | -
ACLS: Acetolactate synthase | H+ + 2 Pyruvate → (S)-2-Acetolactate + CO2 | cytosol | 2.2.1.6 | MEX5282708_1 or MEX5283283_1 or (MEX5283283_1 and MEX5283284_1) | -
KARA1: Ketol-acid reductoisomerase (2,3-dihydroxy-3-methylbutanoate) | (R)-2,3-Dihydroxy-3-methylbutanoate + NADP+ ⇌ (S)-2-Acetolactate + H+ + NADPH | cytosol | 1.1.1.383, 1.1.1.86 | MEX5283285_1 | -
ACOADH2: Acyl CoA dehydrogenase  isobutyryl CoA | 2 Isobutyryl-CoA + O2 → 2 2-Methylprop-2-enoyl-CoA + 2 H2O | cytosol | 1.3.99.2 | MEX5282188_1 | -
DHAD1: Dihydroxy-acid dehydratase (2,3-dihydroxy-3-methylbutanoate) | (R)-2,3-Dihydroxy-3-methylbutanoate → 3-Methyl-2-oxobutanoate + H2O | cytosol | 4.2.1.9 | MEX5282759_1 | -
IPMD: 3-isopropylmalate dehydrogenase | 3-Carboxy-2-hydroxy-4-methylpentanoate + NAD+ → 3-Carboxy-4-methyl-2-oxopentanoate + H+ + NADH | cytosol | 1.1.1.85 | MEX5283290_1 or MEX5283306_1 | -
OMCDC: 2-Oxo-4-methyl-3-carboxypentanoate decarboxylation | 3-Carboxy-4-methyl-2-oxopentanoate + H+ → 4-Methyl-2-oxopentanoate + CO2 | cytosol | 1.1.1.85 | MEX5283290_1 or MEX5283306_1 (can also be spontaneous) | -
IPPMIa: 3-isopropylmalate dehydratase | 3-Carboxy-2-hydroxy-4-methylpentanoate ⇌ 2-Isopropylmaleate + H2O | cytosol | 4.2.1.33 | MEX5281660_1 or (MEX5281660_1 and MEX5281661_1) | -
MB2CFO | FAD + 2-methylbutanoyl-CoA → Trans-2-Methylbut-2-enoyl-CoA + FADH2 + 4 H+ | cytosol | - | MEX5282188_1 | -
MMSAD1: Methylmalonate semialdehyde dehydrogenase | 2-Methyl-3-oxopropanoate + CoA + NAD+ → CO2 + NADH + Propanoyl-CoA | cytosol | 1.2.1.27 | - | -
ilvg: Isoleucine biosynthesi step i | 2-Oxobutanoate + Hydroxy ethyl Thiamin diphosphate → (S)-2-Aceto-2-hydroxybutanoate + Thiamine diphosphate | cytosol | - | MEX5283283_1 | -

Genes: MEX5282708_1, MEX5283283_1, MEX5283284_1, MEX5282188_1, MEX5282759_1, MEX5280679_1, MEX5282273_1, MEX5282952_1, MEX5283290_1, MEX5283306_1, MEX5281660_1, MEX5281661_1, MEX5283288_1, MEX5283285_1